Teichoic acid biosynthesis - Nocardia huaxiensis
KEGG pathway nhu00552
Organism: Nocardia huaxiensis (Prokaryotes > Bacteria > Actinomycetota > Nocardia)
Genes are placed on KEGG's reference pathway by orthology. The organism may not use every step.
Class: Metabolism > Glycan biosynthesis and metabolism

Teichoic acids (TAs) are a class of cell surface glycopolymers found in the cell wall of Gram-positive bacteria. They are anionic polymers consisting of glycerol phosphate (GroP) or ribitol phosphate (RboP) repeat units linked by phosphodiester bonds. There are two types of teichoic acids: wall teichoic acid (WTA), which is attached to peptidoglycan by a disaccharide linkage unit, and lipoteichoic acid (LTA), which is attached to the plasma membrane by the Glc-DAG anchor. The repat units of both WTA and LTA may further be modified by glycosyl residues and/or D-alanine esters, generating structural variations.

## Reactions
- di-trans,poly-cis-Undecaprenyl diphosphate => di-trans,poly-cis-Undecaprenyl phosphate. di-trans,poly-cis-Undecaprenyl diphosphate + H2O <=> di-trans,poly-cis-Undecaprenyl phosphate + Orthophosphate (R05627, EC 3.6.1.27). Catalysed by undecaprenyl-diphosphatase: H0264_23815.
- UDP-N-acetyl-D-glucosamine + di-trans,poly-cis-Undecaprenyl phosphate => N-Acetyl-alpha-D-glucosaminyl-diphospho-ditrans,octacis-undecaprenol. UDP-N-acetyl-D-glucosamine + di-trans,poly-cis-Undecaprenyl phosphate <=> N-Acetyl-alpha-D-glucosaminyl-diphospho-ditrans,octacis-undecaprenol + UMP (R12859, EC 2.7.8.33). Catalysed by UDP-GlcNAc:undecaprenyl-phosphate/decaprenyl-phosphate GlcNAc-1-phosphate transferase: H0264_07580.
